Amino Acid Metabolism in Desulfuribacillus stibiiarsenatis MLFW 2
Subsystem of EMBL GEMs Desulfuribacillus stibiiarsenatis MLFW 2, a genome-scale metabolic model of Desulfuribacillus stibiiarsenatis MLFW 2. It holds 11 reactions and 9 genes.
The model file names no subsystems; reactions are grouped by the subsystem or pathway that their identifiers have in BiGG, VMH, KEGG or MetaCyc, so a group may be only a fragment of its pathway.

- Acetyl-CoA + H2O + Pyruvate → CoA + H+ + Citramalate in the cytosol. Citramalate synthase, encoded by WP_069700821.1.
- Citramalate ⇌ H2O + Citraconate in the cytosol. Citramalate dehydratase, no gene assigned.
- H2O + Citraconate ⇌ D-erythro-3-Methylmalate in the cytosol. 3-methylmalate hydratase (EC 4.2.1.35), no gene assigned.
- NAD+ + D-erythro-3-Methylmalate → H+ + NADH + 2-methyl-3-oxosuccinate in the cytosol. 3-methylmalate dehydrogenase (EC 1.1.1), encoded by WP_069703118.1.
- H+ + 2-methyl-3-oxosuccinate → 2-Oxobutanoate + CO2 in the cytosol. 2-methyl-3-oxosuccinate decarboxylation (EC 4.1.1.3), spontaneous (no gene).
- L-Aspartate 4-semialdehyde + H+ + NADPH + Putrescine → H2O + NADP+ + Carboxyspermidine in the cytosol. Carboxyspermidine dehydrogenase (EC 1.5.1.43), encoded by WP_069702490.1.
- H+ + Carboxyspermidine → CO2 + Spermidine in the cytosol. Carboxynorspermidine decarboxylase (EC 4.1.1.96), encoded by WP_069702489.1.
- 2-Oxoglutarate + L-Glutamine + 2 H+ + Ferredoxin (reduced form 4:2) → 2 L-Glutamate + Ferredoxin (oxidized form 4:2) in the cytosol. Glutamate synthase (Ferredoxin), encoded by WP_069700593.1.
- N2-Acetyl-L-ornithine + L-Glutamate ⇌ N-Acetyl-L-glutamate + Ornithine in the cytosol. Ornithine transacetylase (EC 2.3.1.35), encoded by WP_069700659.1 or WP_083248177.1.
- ATP + CoA + 4-Hydroxyphenylacetate → AMP + Diphosphate + 4 Hydroxyphenylacetyl CoA C29H42N7O18P3S in the cytosol. Phenylacetate-CoA ligase (hydroxyphenylacetate) (EC 6.2.1.-), encoded by WP_069700828.1 or WP_069700833.1.
- ATP + CoA + Indole 3 acetate → AMP + Diphosphate + S-2-(indol-3-yl)acetyl-CoA in the cytosol. Phenylacetate-CoA ligase (indoleacetate), encoded by WP_069700828.1 or WP_069700833.1.

Genes: WP_069703118.1, WP_069700821.1, WP_069702489.1, WP_069702490.1, WP_069700593.1, WP_069700659.1, WP_083248177.1, WP_069700828.1, WP_069700833.1